# Nucleotide excision repair - Hevea brasiliensis (rubber tree)
KEGG pathway hbr03420
Organism: Hevea brasiliensis (rubber tree) (Eukaryotes > Plants > Eudicots > Spurge family)
Derived from the reference map by orthology, which does not show that the pathway is active here.
Class: Genetic Information Processing > Replication and repair

Genes
- 110640067: DNA polymerase I A, chloroplastic/mitochondrial-like [K02335; EC 2.7.7.7]
- 110664598: RING-box protein 1a-like [K03868; EC 2.3.2.32]
- 110639647: RING-box protein 1a-like isoform X1 [K03868; EC 2.3.2.32]
- 110634308: RING-box protein 1a [K03868; EC 2.3.2.32]
- 110672120: cullin-4-like isoform X1 [K10609]
- 110641787: cullin-4 [K10609]
- 110646641: DNA damage-binding protein 1a-like [K10610]
- 110646646: DNA damage-binding protein 1-like [K10610]
- 110637865: DNA damage-binding protein 1a isoform X1 [K10610]
- 110666371: protein DAMAGED DNA-BINDING 2 [K10140]
- 110671401: DNA repair protein RAD4-like isoform X1 [K10838]
- 110647326: DNA repair protein RAD4-like isoform X1 [K10838]
- 110661108: ubiquitin receptor RAD23c-like [K10839]
- 110644671: ubiquitin receptor RAD23b-like isoform X1 [K10839]
- 110633559: ubiquitin receptor RAD23c-like [K10839]
- 110633568: ubiquitin receptor RAD23c-like isoform X1 [K10839]
- 110641561: ubiquitin receptor RAD23c-like [K10839]
- 110637880: ubiquitin receptor RAD23c-like [K10839]
- 110641922: ubiquitin receptor RAD23b-like isoform X1 [K10839]
- 110661966: DNA excision repair protein ERCC-8-like [K10570]
- 110632377: LOW QUALITY PROTEIN: DNA excision repair protein ERCC-8-like [K10570]
- 110648534: protein CHROMATIN REMODELING 8 isoform X1 [K10841]
- 110642882: UV-stimulated scaffold protein A homolog [K23720]
- 110642224: DNA-directed RNA polymerase II subunit 1 [K03006; EC 2.7.7.6]
- 110648006: DNA-directed RNA polymerase II subunit RPB2 [K03010; EC 2.7.7.6]
- 110645102: DNA-directed RNA polymerases II, IV and V subunit 3 [K03011]
- 110635659: DNA-directed RNA polymerases II, IV and V subunit 3-like [K03011]
- 110663599: DNA-directed RNA polymerase II subunit 4 [K03012]
- 110672295: DNA-directed RNA polymerases IV and V subunit 4-like isoform X1 [K03012]
- 110661471: DNA-directed RNA polymerase II subunit 4-like [K03012]
- 110662340: DNA-directed RNA polymerases IV and V subunit 4-like [K03012]
- 110668163: DNA-directed RNA polymerase II subunit 4-like [K03012]
- 110660854: DNA-directed RNA polymerase V subunit 5A [K03013]
- 110655838: DNA-directed RNA polymerase V subunit 5A [K03013]
- 110656026: DNA-directed RNA polymerase V subunit 5A-like isoform X1 [K03013]
- 110661070: DNA-directed RNA polymerases II and IV subunit 5A [K03013]
- 110634500: DNA-directed RNA polymerase V subunit 5A-like [K03013]
- 110658411: DNA-directed RNA polymerases II, IV and V subunit 6A [K03014]
- 110644349: DNA-directed RNA polymerase II subunit RPB7-like [K03015]
- 110636998: DNA-directed RNA polymerase II subunit RPB7 isoform X1 [K03015]
- 110649848: DNA-directed RNA polymerases II and V subunit 8A-like [K03016]
- 110650743: DNA-directed RNA polymerases II and V subunit 8A-like [K03016]
- 110641311: DNA-directed RNA polymerases II, IV and V subunit 8B-like [K03016]
- 110633007: DNA-directed RNA polymerases II, IV and V subunit 9A [K03017]
- 110633072: DNA-directed RNA polymerases II, IV and V subunit 9B-like isoform X1 [K03017]
- 110633073: DNA-directed RNA polymerases II, IV and V subunit 9B-like [K03017]
- 110672039: DNA-directed RNA polymerase subunit 10-like protein [K03007]
- 110672537: DNA-directed RNA polymerase subunit 10-like protein [K03007]
- 110648693: DNA-directed RNA polymerases II, IV and V subunit 12 [K03009]
- 110672436: DNA-directed RNA polymerases II, IV and V subunit 11-like [K03008]
- 110639042: DNA-directed RNA polymerases II, IV and V subunit 11 [K03008]
- 110657626: cyclin-dependent kinase D-3-like [K02202; EC 2.7.11.22, 2.7.11.23]
- 110639740: cyclin-dependent kinase D-3-like [K02202; EC 2.7.11.22, 2.7.11.23]
- 110638349: uncharacterized protein LOC110638349 isoform X1 [K10842]
- 110666086: cyclin-H1-1-like isoform X1 [K06634]
- 110659835: cyclin-H1-1 isoform X1 [K06634]
- 110656063: DNA repair helicase XPB1 isoform X1 [K10843; EC 5.6.2.4]
- 110644600: DNA repair helicase XPD [K10844; EC 5.6.2.3]
- 110656746: RNA polymerase II transcription factor B subunit 5 [K10845]
- 110656747: RNA polymerase II transcription factor B subunit 5 [K10845]
- 110631840: RNA polymerase II transcription factor B subunit 5-like [K10845]
- 110633966: probable RNA polymerase II transcription factor B subunit 1-1 isoform X1 [K03141]
- 110667319: general transcription factor IIH subunit 2-like [K03142]
- 110638639: general transcription factor IIH subunit 2-like isoform X1 [K03142]
- 110643815: RNA polymerase II transcription factor B subunit 4 isoform X1 [K03143]
- 110649159: RNA polymerase II transcription factor B subunit 2 [K03144]
- 110634543: DNA repair protein UVH3 isoform X1 [K10846]
- 110646262: replication protein A 70 kDa DNA-binding subunit E-like [K07466]
- 110636879: replication protein A 70 kDa DNA-binding subunit A [K07466]
- 110650282: replication protein A 70 kDa DNA-binding subunit B-like [K07466]
- 110660784: replication protein A 70 kDa DNA-binding subunit B [K07466]
- 110657273: replication protein A 32 kDa subunit A [K10739]
- 110658254: replication protein A 32 kDa subunit B [K10739]
- 110645967: replication protein A 14 kDa subunit B-like [K10740]
- 110665643: replication protein A 14 kDa subunit B-like [K10740]
- 110640231: replication protein A 14 kDa subunit A-like [K10740]
- 110659510: DNA repair endonuclease UVH1 isoform X1 [K10848; EC 3.1.-.-]
- 110658037: DNA excision repair protein ERCC-1 [K10849]
- 110661579: DNA polymerase delta catalytic subunit isoform X1 [K02327; EC 2.7.7.7]
- 110646195: DNA polymerase delta small subunit isoform X1 [K02328]
- 110670296: uncharacterized protein LOC110670296 isoform X1 [K03504]
- 110650011: uncharacterized protein LOC110650011 [K03504]
- 110647439: uncharacterized protein LOC110647439 isoform X1 [K03505]
- 110647441: uncharacterized protein LOC110647441 [K03505]
- 110654153: DNA polymerase epsilon catalytic subunit A-like [K02324; EC 2.7.7.7]
- 110637381: DNA polymerase epsilon subunit B isoform X1 [K02325; EC 2.7.7.7]
- 110663141: DNA polymerase epsilon subunit 3 [K02326; EC 2.7.7.7]
- 110666331: proliferating cell nuclear antigen-like [K04802]
- 110640656: proliferating cell nuclear antigen isoform X1 [K04802]
- 110668429: replication factor C subunit 1 isoform X1 [K10754]
- 110656986: replication factor C subunit 2 isoform X1 [K10755]
- 110648810: replication factor C subunit 4-like [K10755]
- 110655339: replication factor C subunit 2-like isoform X1 [K10755]
- 110642369: replication factor C subunit 2-like isoform X1 [K10755]
- 110663568: uncharacterized protein LOC110663568 [K10756]
- 110655740: replication factor C subunit 3 [K10756]
- 110655348: replication factor C subunit 3-like [K10756]
- 110672774: uncharacterized protein LOC110672774 [K10756]
- 110645361: uncharacterized protein LOC110645361 [K10756]
- 110659134: DNA ligase 1 [K10747; EC 6.5.1.1, 6.5.1.6, 6.5.1.7]
